Organism: Oryza sativa Japonica Group
Source: MapMan bin assignment (MapMan store resource 541)

Genes assigned to this bin (4):
- LOC4326797 (small COPII coat GTPase SAR1A)
- LOC4327708 (GTP-binding protein SAR1A)
- LOC4340541 (GTP-binding protein SAR2)
- LOC4352510 (small COPII coat GTPase SAR1A)

MapMan bin: Vesicle trafficking > anterograde trafficking > Coat protein II (COPII) coatomer machinery > coat protein recruiting > small GTPase (Sar1)
Identifier: 22.1.1.2.1
Parent bin: Vesicle trafficking > anterograde trafficking > Coat protein II (COPII) coatomer machinery > coat protein recruiting
